Cytoskeleton organisation > microfilament network > actin-membrane compartment interaction > NET-type actin-membrane nexus protein activities > actin-binding protein *(NET2)
Solanum tuberosum, MapMan bin assignment (Mercator4 v7, UniTato)

Identifier: 20.2.5.1.2
Parent bin: Cytoskeleton organisation > microfilament network > actin-membrane compartment interaction > NET-type actin-membrane nexus protein activities

Genes assigned to this bin (4):
- Soltu.DM.11G002980
- Soltu.DM.04G008720
- Soltu.DM.05G021150
- Soltu.DM.04G030960
